Amino acid metabolism > biosynthesis > glutamate family > glutamate-derived amino acids > arginine > argininosuccinate synthetase
Calamus simplicifolius, MapMan bin assignment (PLAZA 5.0)

Identifier: 4.1.1.1.2.3
Parent bin: Amino acid metabolism > biosynthesis > glutamate family > glutamate-derived amino acids > arginine

Genes assigned to this bin (2):
- CALSI_Maker00003078
- CALSI_Maker00034413
